# Penicillin and cephalosporin biosynthesis - Burkholderia stabilis
KEGG pathway bstl00311
Organism: Burkholderia stabilis (Prokaryotes > Bacteria > Betaproteobacteria > Burkholderia)
Projected from a reference pathway through KEGG orthologs, so not all of it need apply to this organism.
Class: Metabolism > Biosynthesis of other secondary metabolites

Reactions
* Penicillin => Penicilloic acid. Penicillin + H2O <=> Penicilloic acid (R06363, EC 3.5.2.6). Catalysed by beta-lactamase class A: BBJ41_24385, BBJ41_22310.

Other genes on the map
* BBJ41_29620: peptidase C45 [K19200]
